EMBL GEMs Alkalispirochaeta americana ASpG1: Purine and Pyrimidine Biosynthesis
Organism: Alkalispirochaeta americana ASpG1
19 reactions and 16 genes.
The model file names no subsystems; reactions are grouped by the subsystem or pathway that their identifiers have in BiGG, VMH, KEGG or MetaCyc, so a group may be only a fragment of its pathway.

1. Adenylosuccinate synthase (ADSS), EC 6.3.4.4
   L-Aspartate + GTP + IMP -> N6-(1,2-Dicarboxyethyl)-AMP + GDP + 2 H+ + Phosphate  (cytosol)
   Genes: WP_076487678.1

2. Adenylsuccinate lyase (ADSL1r), EC 4.3.2.2
   N6-(1,2-Dicarboxyethyl)-AMP <-> AMP + Fumarate  (cytosol)
   Genes: WP_076487349.1

3. Adenylosuccinate lyase (ADSL2r), EC 4.3.2.2
   (S)-2-[5-Amino-1-(5-phospho-D-ribosyl)imidazole-4-carboxamido]succinate <-> 5-Amino-1-(5-Phospho-D-ribosyl)imidazole-4-carboxamide + Fumarate  (cytosol)
   Genes: WP_076487349.1

4. Phosphoribosylaminoimidazolecarboxamide formyltransferase (AICART), EC 2.1.2.3
   10-Formyltetrahydrofolate + 5-Amino-1-(5-Phospho-D-ribosyl)imidazole-4-carboxamide <-> 5-Formamido-1-(5-phospho-D-ribosyl)imidazole-4-carboxamide + 5,6,7,8-Tetrahydrofolate  (cytosol)
   Genes: WP_076487672.1 or WP_076487673.1

5. IMP cyclohydrolase (IMPC), EC 3.5.4.10
   H2O + IMP <-> 5-Formamido-1-(5-phospho-D-ribosyl)imidazole-4-carboxamide  (cytosol)
   Genes: WP_076487672.1 or WP_076487673.1

6. Phosphoribosylglycinamide formyltransferase (GARFT), EC 2.1.2.2
   10-Formyltetrahydrofolate + N1-(5-Phospho-D-ribosyl)glycinamide <-> N2-Formyl-N1-(5-phospho-D-ribosyl)glycinamide + H+ + 5,6,7,8-Tetrahydrofolate  (cytosol)

7. Phosphoribosylformylglycinamidine synthase (PRFGS), EC 6.3.5.3
   ATP + N2-Formyl-N1-(5-phospho-D-ribosyl)glycinamide + L-Glutamine + H2O -> ADP + 2-(Formamido)-N1-(5-phospho-D-ribosyl)acetamidine + L-Glutamate + H+ + Phosphate  (cytosol)
   Genes: WP_076489364.1 or WP_076489366.1

8. Phosphoribosylaminoimidazole synthase (PRAIS), EC 6.3.3.1
   ATP + 2-(Formamido)-N1-(5-phospho-D-ribosyl)acetamidine -> ADP + 5-amino-1-(5-phospho-D-ribosyl)imidazole + 2 H+ + Phosphate  (cytosol)
   Genes: WP_083943953.1

9. Aspartate carbamoyltransferase (ASPCT), EC 2.1.3.2
   L-Aspartate + Carbamoyl phosphate -> N-Carbamoyl-L-aspartate + H+ + Phosphate  (cytosol)
   Genes: WP_076488028.1

10. Dihydroorotase (DHORTS), EC 3.5.2.3
   (S)-Dihydroorotate + H2O <-> N-Carbamoyl-L-aspartate + H+  (cytosol)
   Genes: WP_076488025.1

11. Dihydoorotic acid dehydrogenase  irreversible (DHORDi), EC 1.3.99.11
   (S)-Dihydroorotate + O2 -> Hydrogen peroxide + Orotate  (cytosol)

12. Orotate phosphoribosyltransferase (ORPT), EC 2.4.2.10
   Orotidine 5'-phosphate + Diphosphate <-> Orotate + 5-Phospho-alpha-D-ribose 1-diphosphate  (cytosol)
   Genes: WP_083943708.1

13. Glutamine phosphoribosyldiphosphate amidotransferase (GLUPRT), EC 2.4.2.14
   L-Glutamine + H2O + 5-Phospho-alpha-D-ribose 1-diphosphate -> L-Glutamate + Diphosphate + 5-Phospho-beta-D-ribosylamine  (cytosol)
   Genes: WP_076489367.1

14. Phosphoribosylglycinamide synthase (PRAGSr), EC 6.3.4.13
   ATP + Glycine + 5-Phospho-beta-D-ribosylamine <-> ADP + N1-(5-Phospho-D-ribosyl)glycinamide + H+ + Phosphate  (cytosol)
   Genes: WP_083943616.1

15. IMP dehydrogenase (IMPD), EC 1.1.1.205
   H2O + IMP + NAD+ -> H+ + NADH + Xanthosine 5'-phosphate  (cytosol)
   Genes: WP_083943651.1

16. GMP synthase (GMPS), EC 6.3.5.2
   ATP + Ammonium + Xanthosine 5'-phosphate -> AMP + GMP + 2 H+ + Diphosphate  (cytosol)
   Genes: WP_076487679.1

17. GMP synthase (GMPS2), EC 6.3.5.2
   ATP + L-Glutamine + H2O + Xanthosine 5'-phosphate -> AMP + L-Glutamate + GMP + 2 H+ + Diphosphate  (cytosol)
   Genes: WP_076487679.1

18. Orotidine-5'-phosphate decarboxylase (OMPDC), EC 4.1.1.23
   H+ + Orotidine 5'-phosphate -> CO2 + UMP  (cytosol)
   Genes: WP_076488027.1

19. Phosphoribosylaminoimidazolesuccinocarboxamide synthase (PRASCSi), EC 6.3.2.6
   5-amino-1-(5-phospho-D-ribosyl)imidazole-4-carboxylate + L-Aspartate + ATP -> (S)-2-[5-Amino-1-(5-phospho-D-ribosyl)imidazole-4-carboxamido]succinate + ADP + H+ + Phosphate  (cytosol)
   Genes: WP_083943954.1